One subsystem of EMBL GEMs Gemmatimonas phototrophica AP64, a genome-scale metabolic model of Gemmatimonas phototrophica AP64: 5 reactions and 1 gene.
The model file names no subsystems; reactions are grouped by the subsystem or pathway that their identifiers have in BiGG, VMH, KEGG or MetaCyc, so a group may be only a fragment of its pathway.

- 3-Dehydroshikimate -> H2O + 3,4-Dihydroxybenzoate in the cytosol. Dehydroshikimate dehydratase (EC 4.2.1.118), no gene assigned.
- O2 + 3,4-Dihydroxybenzoate -> 2 H+ + Cis,cis-Butadiene-1,2,4-tricarboxylate in the cytosol. Protocatechuate 3 4 dioxygenase (EC 1.13.11.3), no gene assigned.
- H+ + Cis,cis-Butadiene-1,2,4-tricarboxylate -> 4-Carboxymuconolactone in the cytosol. MUCCY kt (EC 5.5.1.2), no gene assigned.
- H2O + 5-Oxo-4,5-dihydrofuran-2-acetate -> H+ + 3-Oxoadipate in the cytosol. 3-oxoadipate enol-lactone hydrolase (EC 3.1.1.24), encoded by WP_026848489.1.
- Succinyl-CoA + 3-Oxoadipate -> 3-Oxoadipyl-CoA + Succinate in the cytosol. 3-oxoadipate CoA-transferase (EC 2.8.3.6), no gene assigned.

Subsystem: Aromatic Compounds Degradation, B Ketoadipate pathway